# beta-Alanine metabolism - Erythrobacteraceae bacterium WH01K
KEGG pathway ebk00410
Organism: Erythrobacteraceae bacterium WH01K (Prokaryotes > Bacteria > Alphaproteobacteria > unclassified Erythrobacteraceae)
Genes are placed on KEGG's reference pathway by orthology. The organism may not use every step.
Only part of this genome's gene assignments is listed here.
Class: Metabolism > Metabolism of other amino acids

## Reactions
  beta-Alanine => Pantothenate. ATP + (R)-Pantoate + beta-Alanine <=> AMP + Diphosphate + Pantothenate (R02473, EC 6.3.2.1). Catalysed by pantoate--beta-alanine ligase: panC (PF049_01590).
